Organism: Burkholderia territorii. Proteins placed by automatic annotation (unreviewed entries).

Sub-pathway: dTMP from thymine
Step 1 of 2: thymidine phosphorylase (EC 2.4.2.4); pyrimidine-nucleoside phosphorylase (EC 2.4.2.2). Genes: deoA (WT27_10995, A0A125A9S8)
  thymidine + phosphate = 2-deoxy-alpha-D-ribose 1-phosphate + thymine [RHEA:16037]

Pathway: dTMP biosynthesis via salvage pathway (pyrimidine metabolism) in Burkholderia territorii.
